AMP biosynthesis via salvage pathway in Streptococcus gallolyticus

Class: Purine metabolism. Proteins placed by automatic annotation (unreviewed entries).

Sub-pathway: AMP from ADP
Step 1 of 1: adenylate kinase (EC 2.7.4.3). Genes: adk (SAMN05660328_11051, A0A1I7JC55)
  AMP + ATP = 2 ADP [RHEA:12973]

Sub-pathway: AMP from adenine
Step 1 of 1: adenine phosphoribosyltransferase (EC 2.4.2.7). Genes: apt (SAMN05660328_101390, A0A060RJE2)
  AMP + diphosphate = 5-phospho-alpha-D-ribose 1-diphosphate + adenine [RHEA:16609]
